Organism: Heliomicrobium gestii. Proteins placed by automatic annotation (unreviewed entries).

Sub-pathway: D-glyceraldehyde 3-phosphate and glycerone phosphate from D-glucose
Step 1 of 4: hexokinase (EC 2.7.1.1). Genes: GTO89_07405 (A0A845LEJ0)
  D-fructose + ATP = D-fructose 6-phosphate + ADP + H(+) [RHEA:16125]
Step 2 of 4: glucose-6-phosphate isomerase (EC 5.3.1.9). Genes: pgi (GTO89_15525, A0A845LCQ3)
  alpha-D-glucose 6-phosphate = beta-D-fructose 6-phosphate [RHEA:11816]
Step 3 of 4: 6-phosphofructokinase (EC 2.7.1.11). Genes: pfkA (GTO89_11180, A0A845LE11), pfkA (GTO89_11295, A0A845LLA2)
  beta-D-fructose 6-phosphate + ATP = beta-D-fructose 1,6-bisphosphate + ADP + H(+) [RHEA:16109]

Sub-pathway: D-glyceraldehyde 3-phosphate from glycerone phosphate
Step 1 of 1: triose-phosphate isomerase (EC 5.3.1.1). Genes: tpiA (GTO89_06555, A0A845LDJ6), tpiA (GTO89_15460, A0A845LIN3)
  D-glyceraldehyde 3-phosphate = dihydroxyacetone phosphate [RHEA:18585]

Sub-pathway: pyruvate from D-glyceraldehyde 3-phosphate
Step 2 of 5: phosphoglycerate kinase (EC 2.7.2.3). Genes: pgk (GTO89_06560, A0A845LCP6), pgk (GTO89_15465, A0A845LHE0)
  (2R)-3-phosphoglycerate + ATP = (2R)-3-phospho-glyceroyl phosphate + ADP [RHEA:14801]
Step 3 of 5: phosphoglycerate mutase (2,3-diphosphoglycerate-dependent) (EC 5.4.2.11); phosphoglycerate mutase (2,3-diphosphoglycerate-independent) (EC 5.4.2.12). Genes: gpmI (GTO89_15455, A0A845LE20)
  (2R)-2-phosphoglycerate = (2R)-3-phosphoglycerate [RHEA:15901]
Step 4 of 5: phosphopyruvate hydratase (EC 4.2.1.11). Genes: eno (GTO89_06550, A0A845L912), eno (GTO89_15450, A0A845LC82)
  (2R)-2-phosphoglycerate = phosphoenolpyruvate + H2O [RHEA:10164]
Step 5 of 5: pyruvate kinase (EC 2.7.1.40). Genes: pyk (GTO89_06570, A0A845L7V7), pyk (GTO89_11305, A0A845LBS6)
  pyruvate + ATP = phosphoenolpyruvate + ADP + H(+) [RHEA:18157]

Not placed at a step:
Other members. Genes: GTO89_07420 (A0A845L9I2)

Pathway: glycolysis (carbohydrate degradation) in Heliomicrobium gestii.
